One subsystem of AGORA2 Intestinibacter bartlettii ERR1022418, a genome-scale metabolic model of Intestinibacter bartlettii ERR1022418, version 2.01: 15 reactions and 18 genes.
Reactions are grouped by the subsystem they have in other AGORA2 strains.

- Aminoacetaldehyde + H2O + NAD+ <=> Glycine + 2 H+ + NADH in the cytoplasm. aldehyde dehydrogenase (aminoacetaldehyde, nad[c]) (EC 1.2.1.3), encoded by ERR1022418.contigs.RAST.CDS.1907. MetaNetX MNXR27865.
- Acetaldehyde + CoA + NAD+ <=> Acetyl-CoA + H+ + NADH in the cytoplasm. acetaldehyde dehydrogenase (acetylating) (EC 1.2.1.10), encoded by ERR1022418.contigs.RAST.CDS.1258. MetaNetX MNXR353.
- Acetyl-CoA + Carboxybiotin-carboxyl-carrier protein => Holocarboxylase (biotin covalent bound to Lys residue of apoC) + Malonyl-CoA in the cytoplasm. Acetyl-CoA:carbon-dioxide ligase (ADP-forming) (EC 6.4.1.2), encoded by ERR1022418.contigs.RAST.CDS.1385 and ERR1022418.contigs.RAST.CDS.1386. MetaNetX MNXR48676.
- Acetyl-CoA + CO2 + Reduced ferredoxin <=> CoA + Oxidized ferredoxin + H+ + Pyruvate in the cytoplasm. Pyruvate-flavodoxin oxidoreductase (EC 1.2.7.-) (EC 1.2.7.1), encoded by ERR1022418.contigs.RAST.CDS.2062. MetaNetX MNXR84837.
- CoA + Pyruvate => Acetyl-CoA + Formate in the cytoplasm. pyruvate formate lyase (EC 2.3.1.54), encoded by ERR1022418.contigs.RAST.CDS.1197 or ERR1022418.contigs.RAST.CDS.474 or ERR1022418.contigs.RAST.CDS.1821 or ERR1022418.contigs.RAST.CDS.475 or ERR1022418.contigs.RAST.CDS.1822 or ERR1022418.contigs.RAST.CDS.1196. MetaNetX MNXR4175.
- Acetyl-CoA + phosphate <=> Acetyl phosphate + CoA in the cytoplasm. phosphotransacetylase (EC 2.3.1.8), no gene assigned. MetaNetX MNXR4502.
- Acetate + ATP <=> Acetyl phosphate + ADP in the cytoplasm. acetate kinase (EC 2.7.2.1), encoded by ERR1022418.contigs.RAST.CDS.2871. MetaNetX MNXR390.
- D-Glyceraldehyde + H+ + NADH <=> Glycerol + NAD+ in the cytoplasm. alcohol dehydrogenase (glycerol) (EC 1.1.1.1), encoded by ERR1022418.contigs.RAST.CDS.1119 or ERR1022418.contigs.RAST.CDS.1258. MetaNetX MNXR68334.
- 2 Ferricytochrome c + L-lactate => 2 Ferrocytochrome C + 2 H+ + Pyruvate in the cytoplasm. L-Lactate dehydrogenase, irreversible, encoded by ERR1022418.contigs.RAST.CDS.2346.
- L-lactate + Ubiquinone-8 => Pyruvate + Ubiquinol-8 in the cytoplasm. L-Lactate dehydrogenase (ubiquinone) (EC 1.1.2.3), encoded by ERR1022418.contigs.RAST.CDS.2346. MetaNetX MNXR55668.
- L-lactate + Menaquinone 8 => Menaquinol 8 + Pyruvate in the cytoplasm. L-Lactate dehydrogenase (menaquinone) (EC 1.1.2.3), encoded by ERR1022418.contigs.RAST.CDS.2346. MetaNetX MNXR69304.
- L-malate + NADP+ => CO2 + NADPH + Pyruvate in the cytoplasm. Malic Enzyme (NADP) (EC 1.1.1.40), encoded by ERR1022418.contigs.RAST.CDS.1643. Rhea 18256; KEGG R00216; MetaNetX MNXR101443.
- Dihydroxyacetone phosphate => methylglyoxal + phosphate in the cytoplasm. Methylglyoxal Synthase (EC 4.2.3.3), encoded by ERR1022418.contigs.RAST.CDS.901. Rhea 17940; KEGG R01016; MetaNetX MNXR101551.
- Reduced glutathione + methylglyoxal => (R)-S-lactoylglutathionate(1-) in the cytoplasm. Lactoylglutathione Lyase (EC 4.4.1.5), encoded by ERR1022418.contigs.RAST.CDS.2773. Rhea 19072; KEGG R02530; MetaNetX MNXR100355.
- H2O + (R)-S-lactoylglutathionate(1-) => Reduced glutathione + H+ + D-lactate in the cytoplasm. Hydroxyacylglutathione Hydrolase (EC 3.1.2.6), encoded by ERR1022418.contigs.RAST.CDS.1743. Rhea 25248; KEGG R01736; MetaNetX MNXR100353.

Genes: ERR1022418.contigs.RAST.CDS.1907, ERR1022418.contigs.RAST.CDS.1258, ERR1022418.contigs.RAST.CDS.1385, ERR1022418.contigs.RAST.CDS.1386, ERR1022418.contigs.RAST.CDS.2871, ERR1022418.contigs.RAST.CDS.1119, ERR1022418.contigs.RAST.CDS.1743, ERR1022418.contigs.RAST.CDS.2773, ERR1022418.contigs.RAST.CDS.2346, ERR1022418.contigs.RAST.CDS.1643, ERR1022418.contigs.RAST.CDS.901, ERR1022418.contigs.RAST.CDS.1197, ERR1022418.contigs.RAST.CDS.474, ERR1022418.contigs.RAST.CDS.1821, ERR1022418.contigs.RAST.CDS.475, ERR1022418.contigs.RAST.CDS.1822, ERR1022418.contigs.RAST.CDS.1196, ERR1022418.contigs.RAST.CDS.2062

Subsystem: Pyruvate metabolism